Organism: Legionella clemsonensis. Proteins placed by automatic annotation (unreviewed entries).

Sub-pathway: glycine from L-serine
Step 1 of 1: glycine hydroxymethyltransferase (EC 2.1.2.1). Genes: glyA2 (clem_03780, A0A222P0D3)
  (6R)-5,10-methylene-5,6,7,8-tetrahydrofolate + glycine + H2O = (6S)-5,6,7,8-tetrahydrofolate + L-serine [RHEA:15481]

Pathway: glycine biosynthesis (amino-acid biosynthesis) in Legionella clemsonensis.
